# Histidine metabolism - Hyphomicrobium nitrativorans
KEGG pathway hni00340
Organism: Hyphomicrobium nitrativorans (Prokaryotes > Bacteria > Alphaproteobacteria > Hyphomicrobium)
The steps and any description are KEGG's general ones. This genome's genes are matched to them by orthology.
Class: Metabolism > Amino acid metabolism

Histidine biosynthesis, PRPP => histidine (module M00026, complete in this genome)
1) 5-Phospho-alpha-D-ribose 1-diphosphate <=> 1-(5-Phospho-D-ribosyl)-ATP. 1-(5-Phospho-D-ribosyl)-ATP + Diphosphate <=> ATP + 5-Phospho-alpha-D-ribose 1-diphosphate (R01071, EC 2.4.2.17). Catalysed by ATP phosphoribosyltransferase: hisG (W911_01055); ATP phosphoribosyltransferase regulatory subunit: W911_01060.
2) 1-(5-Phospho-D-ribosyl)-ATP => Phosphoribosyl-AMP. 1-(5-Phospho-D-ribosyl)-ATP + H2O <=> Phosphoribosyl-AMP + Diphosphate (R04035, EC 3.6.1.31). Catalysed by phosphoribosyl-ATP pyrophosphohydrolase: W911_01940.
3) Phosphoribosyl-AMP => 5-(5-Phospho-D-ribosylaminoformimino)-1-(5-phosphoribosyl)-imidazole-4-carboxamide. Phosphoribosyl-AMP + H2O <=> 5-(5-Phospho-D-ribosylaminoformimino)-1-(5-phosphoribosyl)-imidazole-4-carboxamide (R04037, EC 3.5.4.19). Catalysed by phosphoribosyl-AMP cyclohydrolase: W911_12275.
4) 5-(5-Phospho-D-ribosylaminoformimino)-1-(5-phosphoribosyl)-imidazole-4-carboxamide <=> N-(5'-Phospho-D-1'-ribulosylformimino)-5-amino-1-(5''-phospho-D-ribosyl)-4-imidazolecarboxamide (R04640, EC 5.3.1.16). Catalysed by phosphoribosylformimino-5-aminoimidazole carboxamide ribotide isomerase: W911_00790; phosphoribosyl isomerase A: W911_13195.
5) N-(5'-Phospho-D-1'-ribulosylformimino)-5-amino-1-(5''-phospho-D-ribosyl)-4-imidazolecarboxamide => D-erythro-1-(Imidazol-4-yl)glycerol 3-phosphate. N-(5'-Phospho-D-1'-ribulosylformimino)-5-amino-1-(5''-phospho-D-ribosyl)-4-imidazolecarboxamide + L-Glutamine <=> D-erythro-1-(Imidazol-4-yl)glycerol 3-phosphate + 1-(5'-Phosphoribosyl)-5-amino-4-imidazolecarboxamide + L-Glutamate (R04558, EC 4.3.2.10). Catalysed by imidazole glycerol-phosphate synthase subunit HisF: W911_00785; imidazole glycerol-phosphate synthase subunit HisH: W911_00815.
6) D-erythro-1-(Imidazol-4-yl)glycerol 3-phosphate => 3-(Imidazol-4-yl)-2-oxopropyl phosphate. D-erythro-1-(Imidazol-4-yl)glycerol 3-phosphate <=> 3-(Imidazol-4-yl)-2-oxopropyl phosphate + H2O (R03457, EC 4.2.1.19). Catalysed by imidazoleglycerol-phosphate dehydratase: hisB (W911_00825).
7) 3-(Imidazol-4-yl)-2-oxopropyl phosphate <=> L-Histidinol phosphate. L-Histidinol phosphate + 2-Oxoglutarate <=> 3-(Imidazol-4-yl)-2-oxopropyl phosphate + L-Glutamate (R03243, EC 2.6.1.9). Catalysed by histidinol-phosphate aminotransferase: W911_02895, W911_09755.
8) L-Histidinol phosphate => L-Histidinol. L-Histidinol phosphate + H2O <=> L-Histidinol + Orthophosphate (R03013, EC 3.1.3.15). Catalysed by histidinol-phosphatase: W911_15355.
9) L-Histidinol => L-Histidinal. L-Histidinol + NAD+ <=> L-Histidinal + NADH + H+ (R03012, EC 1.1.1.23). Catalysed by histidinol dehydrogenase: W911_00325.
10) L-Histidinal => L-Histidine. L-Histidinal + H2O + NAD+ <=> L-Histidine + NADH + H+ (R01163, EC 1.1.1.23). Catalysed by histidinol dehydrogenase: W911_00325.

Further reactions
- N-Formimino-L-glutamate <=> L-Glutamate. 5-Formiminotetrahydrofolate + L-Glutamate <=> Tetrahydrofolate + N-Formimino-L-glutamate (R02287, EC 2.1.2.5). Catalysed by glutamate formiminotransferase / 5-formyltetrahydrofolate cyclo-ligase: W911_06225.
- L-Histidine => Hercynine. L-Histidine + 3 S-Adenosyl-L-methionine + H+ <=> Hercynine + 3 S-Adenosyl-L-homocysteine (R01169, EC 2.1.1.44). Catalysed by L-histidine Nalpha-methyltransferase: W911_07825.
- Imidazole-4-acetaldehyde => Imidazole-4-acetate. Imidazole-4-acetaldehyde + NAD+ + H2O <=> Imidazole-4-acetate + NADH + H+ (R04065, EC 1.2.1.3). Catalysed by aldehyde dehydrogenase (NAD+): W911_11700.

Modules complete in this genome
- Histidine biosynthesis, PRPP => histidine (M00026)
